# Aminoacyl-tRNA biosynthesis - 'Prunus avium' virescence phytoplasma
KEGG pathway pavv00970
Organism: 'Prunus avium' virescence phytoplasma (Prokaryotes > Bacteria > Mycoplasmatota > Phytoplasma)
The steps and any description are KEGG's general ones. This genome's genes are matched to them by orthology.
Only part of this genome's gene assignments is listed here.
Class: Genetic Information Processing > Translation

[Reactions]
L-Asparagine => L-Asparaginyl-tRNA(Asn). ATP + L-Asparagine + tRNA(Asn) <=> AMP + Diphosphate + L-Asparaginyl-tRNA(Asn) (R03648, EC 6.1.1.22). Catalysed by asparaginyl-tRNA synthetase: asnS (JNO41_00280).
L-Glutamate => L-Glutamyl-tRNA(Gln). ATP + L-Glutamate + tRNA(Gln) <=> AMP + Diphosphate + L-Glutamyl-tRNA(Gln) (R03651, EC 6.1.1.24). Catalysed by nondiscriminating glutamyl-tRNA synthetase: gltX (JNO41_01015).
L-Glutamine => Glutaminyl-tRNA. ATP + L-Glutamine + tRNA(Gln) <=> AMP + Diphosphate + Glutaminyl-tRNA (R03652, EC 6.1.1.18). Catalysed by glutaminyl-tRNA synthetase: glnS (JNO41_00970).
L-Glutamate => L-Glutamyl-tRNA(Glu). tRNA(Glu) + L-Glutamate + ATP <=> L-Glutamyl-tRNA(Glu) + Diphosphate + AMP (R05578, EC 6.1.1.24). Catalysed by nondiscriminating glutamyl-tRNA synthetase: gltX.
